Non-small cell lung cancer - Zalophus californianus (California sea lion)
KEGG pathway zca05223
Organism: Zalophus californianus (California sea lion) (Eukaryotes > Animals > Mammals > Carnivora)
Genes are placed on KEGG's reference pathway by orthology. The organism may not use every step.
Class: Human Diseases > Cancer: specific types

Lung cancer is a leading cause of cancer death among men and women in industrialized countries. Non-small-cell lung cancer (NSCLC) accounts for approximately 85% of lung cancer and represents a heterogeneous group of cancers, consisting mainly of squamous cell (SCC), adeno (AC) and large-cell carcinoma. Molecular mechanisms altered in NSCLC include activation of oncogenes, such as K-RAS, EGFR and EML4-ALK, and inactivation of tumorsuppressor genes, such as p53, p16INK4a, RAR-beta, and RASSF1. Point mutations within the K-RAS gene inactivate GTPase activity and the p21-RAS protein continuously transmits growth signals to the nucleus. Mutations or overexpression of EGFR leads to a proliferative advantage. EML4-ALK fusion leads to constitutive ALK activation, which causes cell proliferation, invasion, and inhibition of apoptosis. Inactivating mutation of p53 can lead to more rapid proliferation and reduced apoptosis. The protein encoded by the p16INK4a inhibits formation of CDK-cyclin-D complexes by competitive binding of CDK4 and CDK6. Loss of p16INK4a expression is a common feature of NSCLC. RAR-beta is a nuclear receptor that bears vitamin-A-dependent transcriptional activity. RASSF1A is able to form heterodimers with Nore-1, an RAS effector.Therefore loss of RASSF1A might shift the balance of RAS activity towards a growth-promoting effect.

Interactions and regulation (reference wiring, genes placed by orthology)
Retinoate/9-cis-Retinoic acid has lost its interaction with the complex of RARB + RXRA/RXRB/RXRG.
The complex of RASSF1 + RASSF5 has lost its interaction with STK4.
The complex of CDK4/CDK6 + CCND1 phosphorylates RB1.
KRAS activates RASSF1, PIK3CB group (PIK3CB, PIK3CA, PIK3CD, PIK3R3, PIK3R2, PIK3R1) and BRAF/RAF1/ARAF.
RASSF1 binds RASSF5.
RASSF1 has lost its interaction with CCND1.
PIK3CB group activates Phosphatidylinositol-3,4,5-trisphosphate.
Phosphatidylinositol-3,4,5-trisphosphate activates AKT1/AKT3/AKT2 and PDPK1.
PDPK1 activates AKT1/AKT3/AKT2 by phosphorylation.
AKT1/AKT3/AKT2 inhibits BAD, CASP9 and FOXO3 by phosphorylation.
BRAF/RAF1/ARAF activates MAP2K1/MAP2K2 by phosphorylation.
MAP2K1/MAP2K2 activates MAPK1/MAPK3 by phosphorylation.
MAPK1/MAPK3 induces expression of CCND1.
E2F1/E2F2/E2F3 dissociates from RB1.
EGF activates EGFR and ERBB2.
ERBB2 activates GRB2 and PIK3CB/PIK3CA/PIK3CD.
ERBB2 activates PLCG1/PLCG2 by phosphorylation.
GRB2 activates SOS2/SOS1.
SOS2/SOS1 activates HRAS/KRAS/NRAS.
HRAS/KRAS/NRAS activates BRAF/RAF1/ARAF.
PLCG1/PLCG2 activates Calcium cation and Diacylglycerol.
Diacylglycerol activates PRKCA/PRKCB/PRKCG.
PRKCA/PRKCB/PRKCG activates BRAF/RAF1/ARAF.
Calcium cation activates PRKCA/PRKCB/PRKCG.
PIK3CB/PIK3CA/PIK3CD activates Phosphatidylinositol-3,4,5-trisphosphate.
EGFR activates GRB2 and PIK3CB/PIK3CA/PIK3CD.
EGFR activates PLCG1/PLCG2 by phosphorylation.
TGFA activates EGFR and ERBB2.
HGF activates MET.
MET activates GRB2 and PIK3CB/PIK3CA/PIK3CD.
TP53 has lost its interaction with CDKN1A, GADD45A/GADD45B/GADD45G, BAX, BAK1, DDB2 and POLK.
EML4/ALK activates PIK3CB/PIK3CA/PIK3CD and JAK3.
EML4/ALK indirectly activates HRAS/KRAS/NRAS.
JAK3 activates STAT3/STAT5B/113939059 [STAT5A] by phosphorylation.
KIF5C group (KIF5C, KIF5B, KIF5A, RET) is linked to HRAS/KRAS/NRAS (relation type not given).

Genes
PIK3CB (113917022): phosphatidylinositol 4,5-bisphosphate 3-kinase catalytic subunit beta isoform isoform X1 [K00922; EC 2.7.1.153]
PIK3CA (113918898): phosphatidylinositol 4,5-bisphosphate 3-kinase catalytic subunit alpha isoform [K00922; EC 2.7.1.153]
PIK3CD (113924761): phosphatidylinositol 4,5-bisphosphate 3-kinase catalytic subunit delta isoform isoform X1 [K00922; EC 2.7.1.153]
PLCG1 (113938304): LOW QUALITY PROTEIN: 1-phosphatidylinositol 4,5-bisphosphate phosphodiesterase gamma-1 [K01116; EC 3.1.4.11]
FHIT (113918913): bis(5'-adenosyl)-triphosphatase [K01522; EC 3.6.1.29]
CDK4 (113921783): cyclin-dependent kinase 4 [K02089; EC 2.7.11.22]
CDK6 (113911106): cyclin-dependent kinase 6 [K02091; EC 2.7.11.22]
BAD (113914539): bcl2-associated agonist of cell death [K02158]
BAX (113935677): apoptosis regulator BAX isoform X1 [K02159]
PIK3R3 (113911688): phosphatidylinositol 3-kinase regulatory subunit gamma isoform X1 [K02649]
PIK3R2 (113917179): phosphatidylinositol 3-kinase regulatory subunit beta [K02649]
PIK3R1 (113928897): phosphatidylinositol 3-kinase regulatory subunit alpha isoform X1 [K02649]
PRKCA (113939477): protein kinase C alpha type isoform X1 [K02677; EC 2.7.11.13]
HRAS (113914876): GTPase HRas isoform X1 [K02833]
SOS2 (113908972): son of sevenless homolog 2 isoform X1 [K03099]
SOS1 (113937127): son of sevenless homolog 1 isoform X1 [K03099]
POLK (113928435): DNA polymerase kappa isoform X1 [K03511; EC 2.7.7.7]
EGF (113925832): pro-epidermal growth factor isoform X1 [K04357]
EGFR (113911010): epidermal growth factor receptor isoform X1 [K04361; EC 2.7.10.1]
GRB2 (113939579): growth factor receptor-bound protein 2 isoform X1 [K04364]
BRAF (113911009): serine/threonine-protein kinase B-raf isoform X1 [K04365; EC 2.7.11.1]
RAF1 (113916244): RAF proto-oncogene serine/threonine-protein kinase isoform X1 [K04366; EC 2.7.11.1]
MAP2K1 (113908979): dual specificity mitogen-activated protein kinase kinase 1 isoform X1 [K04368; EC 2.7.12.2]
MAP2K2 (113917006): dual specificity mitogen-activated protein kinase kinase 2 isoform X1 [K04369; EC 2.7.12.2]
MAPK1 (113912320): mitogen-activated protein kinase 1 [K04371; EC 2.7.11.24]
MAPK3 (113933258): mitogen-activated protein kinase 3 [K04371; EC 2.7.11.24]
CASP9 (113909591): LOW QUALITY PROTEIN: caspase-9 [K04399; EC 3.4.22.62]
GADD45A (113909653): growth arrest and DNA damage-inducible protein GADD45 alpha isoform X1 [K04402]
GADD45B (113916383): growth arrest and DNA damage-inducible protein GADD45 beta [K04402]
GADD45G (113934058): growth arrest and DNA damage-inducible protein GADD45 gamma [K04402]
STK4 (113937320): serine/threonine-protein kinase 4 isoform X1 [K04411]
TP53 (113939587): cellular tumor antigen p53 isoform X1 [K04451]
AKT1 (113910017): RAC-alpha serine/threonine-protein kinase isoform X1 [K04456; EC 2.7.11.1]
AKT3 (113932035): RAC-gamma serine/threonine-protein kinase isoform X1 [K04456; EC 2.7.11.1]
AKT2 (113935537): RAC-beta serine/threonine-protein kinase isoform X1 [K04456; EC 2.7.11.1]
CCND1 (113914083): G1/S-specific cyclin-D1 [K04503]
STAT3 (113939486): signal transducer and activator of transcription 3 isoform X1 [K04692]
ERBB2 (113939823): receptor tyrosine-protein kinase erbB-2 [K05083; EC 2.7.10.1]
MET (113911366): hepatocyte growth factor receptor isoform X1 [K05099; EC 2.7.10.1]
ALK (113937534): ALK tyrosine kinase receptor [K05119; EC 2.7.10.1]
RET (113919740): proto-oncogene tyrosine-protein kinase receptor Ret isoform X1 [K05126; EC 2.7.10.1]
HGF (113911759): hepatocyte growth factor isoform X1 [K05460]
PLCG2 (113936075): 1-phosphatidylinositol 4,5-bisphosphate phosphodiesterase gamma-2 [K05859; EC 3.1.4.11]
PDPK1 (113933750): 3-phosphoinositide-dependent protein kinase 1 [K06276; EC 2.7.11.1]
RB1 (113919651): retinoblastoma-associated protein isoform X1 [K06618]
E2F3 (113927180): transcription factor E2F3 isoform X1 [K06620]
CDKN1A (113927327): cyclin-dependent kinase inhibitor 1 [K06625]
KRAS (113921792): GTPase KRas isoform X1 [K07827]
NRAS (113931879): GTPase NRas [K07828]
RASSF5 (113932735): Ras association domain-containing protein 5 [K08015]
RXRA (113934741): retinoic acid receptor RXR-alpha isoform X1 [K08524]
RXRB (113926428): retinoic acid receptor RXR-beta isoform X1 [K08525]
RXRG (113933383): retinoic acid receptor RXR-gamma isoform X1 [K08526]
RARB (113918648): retinoic acid receptor beta isoform X2 [K08528]
TGFA (113938191): protransforming growth factor alpha isoform X1 [K08774]
ARAF (113930205): serine/threonine-protein kinase A-Raf [K08845; EC 2.7.11.1]
E2F2 (113912376): transcription factor E2F2 [K09389]
FOXO3 (113926366): forkhead box protein O3 [K09408]
RASSF1 (113917140): Ras association domain-containing protein 1 [K09850]
DDB2 (113913864): DNA damage-binding protein 2 isoform X1 [K10140]
KIF5C (113919632): kinesin heavy chain [K10396; EC 5.6.1.3]
KIF5B (113921493): kinesin-1 heavy chain isoform X1 [K10396; EC 5.6.1.3]
KIF5A (113922888): kinesin heavy chain isoform X1 [K10396; EC 5.6.1.3]
JAK3 (113918596): tyrosine-protein kinase JAK3 isoform X1 [K11218; EC 2.7.10.2]
113939059: signal transducer and activator of transcription 5A [K11223]
STAT5B (113939349): signal transducer and activator of transcription 5B [K11224]
BAK1 (113927365): bcl-2 homologous antagonist/killer isoform X1 [K14021]
EML4 (113937207): echinoderm microtubule-associated protein-like 4 [K15420]
E2F1 (113938493): transcription factor E2F1 [K17454]
PRKCB (113932280): protein kinase C beta type isoform X1 [K19662; EC 2.7.11.13]
PRKCG (113935801): protein kinase C gamma type isoform X1 [K19663; EC 2.7.11.13]
